Protoheme biosynthesis in Serinicoccus chungangensis

Class: Porphyrin-containing compound metabolism. Proteins placed by automatic annotation (unreviewed entries).

Member: coproporphyrinogen III oxidase (coproporphyrin-forming) (EC 1.3.3.15). Genes: AVL62_00135 (A0A0W8I567)
  coproporphyrinogen III + 3 O2 = coproporphyrin III + 3 H2O2 [RHEA:43436]
Member: coproporphyrin ferrochelatase (EC 4.99.1.9). Genes: cpfC (AVL62_00535, A0A0W8I6Z5)
  Fe-coproporphyrin III + 2 H(+) = coproporphyrin III + Fe(2+) [RHEA:49572]
